Pentose phosphate pathway in Acetilactobacillus jinshanensis HSLZ-75

Genome GCF_004359375.1 (Bacilli); 4 of 8 orthologous groups present.

- Zwf, Glucose-6-phosphate dehydrogenase (COG0364; EC 1.1.1.49): ELX58_RS07550 (WP_133442492.1, 485 aa)
- Gnd, 6-phosphogluconate dehydrogenase (COG0362; EC 1.1.1.44): ELX58_RS07555 (WP_133442493.1, 477 aa), ELX58_RS07585 (WP_133442498.1, 478 aa)
- Rpe, Ribulose-5-phosphate 3-epimerase (COG0036; EC 5.1.3.1): ELX58_RS05645 (WP_133442181.1, 216 aa)
- RpiA, Ribose 5-phosphate isomerase A (COG0120; EC 5.3.1.6): ELX58_RS07065 (WP_133442416.1, 226 aa)
Not found in this genome: Pgl (COG0363), RpiB (COG0698), TktA (COG0021), TalB (COG0176)
